Organism: Rattus norvegicus (translated from human by orthology)
Evidence: text mining, prediction, high-throughput screens or automatic expansion of pathway diagrams; not curated as such by hand

Text-mined or predicted regulation:
Signalling regulators without a cited paper, each acts on [this gene product]: Src [Li2012]
A6HTZ6 induces transcription of [this gene product] [ExTRI; PMID 17878388, 18378679, 18629488, 18714041]
A0A0G2JSI8 induces transcription of [this gene product] [ExTRI; PMID 15967781]
A0A8I6AKC1 induces transcription of [this gene product] [ExTRI; PMID 21057087]
Egr1 induces transcription of [this gene product] [ExTRI; PMID 9300687]
Esr1 induces transcription of [this gene product] [ExTRI; PMID 9686563]
Fos (Protein c-Fos) induces transcription of [this gene product] [ExTRI; PMID 22293205]
Hes1 (Transcription factor HES-1) induces transcription of [this gene product] [ExTRI; PMID 10329626]
Ncoa3 induces transcription of [this gene product] [ExTRI; PMID 15145939]
Rbpj induces transcription of [this gene product] [ExTRI; PMID 8057421]
Sp1 (Transcription factor Sp1) induces transcription of [this gene product] [ExTRI, GEREDB; PMID 18378679]
Spic induces transcription of [this gene product] [ExTRI; PMID 21057087]
Ssrp1 (FACT complex subunit SSRP1) induces transcription of [this gene product] [ExTRI; PMID 9509417]
Usf2 induces transcription of [this gene product] [ExTRI; PMID 11180124]
Zfpm1 induces transcription of [this gene product] [ExTRI; PMID 16522818]
Transcription factors without a cited paper, each regulates transcription of [this gene product]: Hnf4a [PAZAR, DoRothEA confidence D]

Target: A0A8I6GIE3
Identifier: A0A8I6GIE3